FMN biosynthesis in Nonomuraea phyllanthi

Class: Cofactor biosynthesis. Proteins placed by automatic annotation (unreviewed entries).

Sub-pathway: FMN from riboflavin (ATP route)
Step 1 of 1: riboflavin kinase (EC 2.7.1.26); FAD synthase (EC 2.7.7.2). Genes: FH608_045290 (A0A5C4V7D0)
  riboflavin + ATP = FMN + ADP + H(+) [RHEA:14357]
  FMN + ATP + H(+) = FAD + diphosphate [RHEA:17237]
